Organism: Mycetocola zhujimingii CGMCC 1.16372, genome GCF_003065425.1 (Actinomycetota); 10 of 18 orthologous groups of one pathway present.

- Pgi, Glucose-6-phosphate isomerase (COG0166; EC 5.3.1.9): C3E77_RS07010 (WP_108390973.1, 536 aa)
  alpha-D-glucose 6-phosphate = beta-D-fructose 6-phosphate
- PfkA, 6-phosphofructokinase, ATP- or PPi-dependent (COG0205; EC 2.7.1.11;EC 2.7.1.90): C3E77_RS04600 (WP_108390551.1, 342 aa)
  beta-D-fructose 6-phosphate + ATP = beta-D-fructose 1,6-bisphosphate + ADP + H(+); beta-D-fructose 6-phosphate + diphosphate = beta-D-fructose 1,6-bisphosphate + phosphate + H(+)
- RbsK, 6-phosphofructokinase, ribokinase family (COG0524; EC 2.7.1.11): C3E77_RS01860 (WP_108390086.1, 306 aa), C3E77_RS13250 (WP_234031216.1, 325 aa)
  beta-D-fructose 6-phosphate + ATP = beta-D-fructose 1,6-bisphosphate + ADP + H(+)
- Fba, Fructose bisphosphate aldolase, class II (COG0191; EC 4.1.2.13): C3E77_RS10100 (WP_108391519.1, 341 aa), C3E77_RS11050 (WP_108391679.1, 289 aa)
  beta-D-fructose 1,6-bisphosphate = D-glyceraldehyde 3-phosphate + dihydroxyacetone phosphate
- TpiA, Triosephosphate isomerase (COG0149; EC 5.3.1.1): C3E77_RS02135 (WP_234031341.1, 250 aa), C3E77_RS07040 (WP_108390979.1, 262 aa)
  D-glyceraldehyde 3-phosphate = dihydroxyacetone phosphate
- GapA, Glyceraldehyde-3-phosphate dehydrogenase (COG0057; EC 1.2.1.12): C3E77_RS07050 (WP_108390981.1, 334 aa)
  D-glyceraldehyde 3-phosphate + phosphate + NAD(+) = (2R)-3-phospho-glyceroyl phosphate + NADH + H(+)
- Pgk, 3-phosphoglycerate kinase (COG0126; EC 2.7.2.3): C3E77_RS07045 (WP_108390980.1, 404 aa)
  (2R)-3-phosphoglycerate + ATP = (2R)-3-phospho-glyceroyl phosphate + ADP
- GpmA, Phosphoglycerate mutase, BPG-dependent (COG0588; EC 5.4.2.11): C3E77_RS10860 (WP_108391648.1, 249 aa)
  (2R)-2-phosphoglycerate = (2R)-3-phosphoglycerate
- Eno, Enolase (COG0148; EC 4.2.1.11): C3E77_RS10315 (WP_108391559.1, 426 aa)
  (2R)-2-phosphoglycerate = phosphoenolpyruvate + H2O
- PykF, Pyruvate kinase (COG0469; EC 2.7.1.40): C3E77_RS07225 (WP_108391012.1, 479 aa)
  pyruvate + ATP = phosphoenolpyruvate + ADP + H(+)
Not found in this genome: Glk (COG0837), Hxk (COG5026), OxdD (COG2140), Pfk2 (COG4809), Fba1 (COG3588), FbaB (COG1830), GpmI (COG0696), ApgM (COG3635)

Pathway or system: Glycolysis.
